Glycerophospholipid metabolism in Halalkalibacillus halophilus DSM 18494
Subsystem of EMBL GEMs Halalkalibacillus halophilus DSM 18494, a genome-scale metabolic model of Halalkalibacillus halophilus DSM 18494. It holds 100 reactions and 11 genes.
The model file names no subsystems; reactions are grouped by the subsystem or pathway that their identifiers have in BiGG, VMH, KEGG or MetaCyc, so a group may be only a fragment of its pathway.

1. Acyl-(acyl carrier protein):phosphate acyltransferase (C12:0) (ACPPAT120)
   Dodecanoyl-ACP (n-C12:0ACP) + H+ + Phosphate → Acyl carrier protein + Dodecanoly-phosphate (n-C12:0)  (cytosol)
   Genes: WP_027963155.1

2. Acyl-phosphate:glycerol-3-phosphate acyltransferase (C12:0) (APG3PAT120)
   Dodecanoly-phosphate (n-C12:0) + Glycerol 3-phosphate → 1-dodecanoyl-sn-glycerol 3-phosphate + H+ + Phosphate  (cytosol)
   Genes: WP_027963294.1

3. 1-tetradecanoyl-sn-glycerol 3-phosphate O-acyltransferase (n-C12:0) (AGPAT120), EC 2.3.1.51
   1-dodecanoyl-sn-glycerol 3-phosphate + Dodecanoyl-ACP (n-C12:0ACP) → Acyl carrier protein + 1,2-didodecanoyl-sn-glycerol 3-phosphate  (cytosol)
   Genes: WP_027964157.1

4. CDP-diacylglycerol synthetase (n-C12:0) (DASYN120), EC 2.7.7.41
   CTP + H+ + 1,2-didodecanoyl-sn-glycerol 3-phosphate → CDP-1,2-didodecanoylglycerol + Diphosphate  (cytosol)
   Genes: WP_027964260.1

5. Phosphatidylglycerol synthase (n-C12:0) (PGSA120), EC 2.7.8.5
   CDP-1,2-didodecanoylglycerol + Glycerol 3-phosphate → CMP + H+ + Phosphatidylglycerophosphate (didodecanoyl, n-C12:0)  (cytosol)

6. Acyl-(acyl carrier protein):phosphate acyltransferase (C14:0) (ACPPAT140)
   H+ + Myristoyl-ACP (n-C14:0ACP) + Phosphate → Acyl carrier protein + Tetradecanoyl-phosphate (n-C14:0)  (cytosol)
   Genes: WP_027963155.1

7. Acyl-phosphate:glycerol-3-phosphate acyltransferase (C14:0) (APG3PAT140)
   Glycerol 3-phosphate + Tetradecanoyl-phosphate (n-C14:0) → 1-tetradecanoyl-sn-glycerol 3-phosphate + H+ + Phosphate  (cytosol)
   Genes: WP_027963294.1

8. 1-tetradecanoyl-sn-glycerol 3-phosphate O-acyltransferase (n-C14:0) (AGPAT140), EC 2.3.1.51
   1-tetradecanoyl-sn-glycerol 3-phosphate + Myristoyl-ACP (n-C14:0ACP) → Acyl carrier protein + 1,2-ditetradecanoyl-sn-glycerol 3-phosphate  (cytosol)
   Genes: WP_027964157.1

9. CDP-diacylglycerol synthetase (n-C14:0) (DASYN140), EC 2.7.7.41
   CTP + H+ + 1,2-ditetradecanoyl-sn-glycerol 3-phosphate → CDP-1,2-ditetradecanoylglycerol + Diphosphate  (cytosol)
   Genes: WP_027964260.1

10. Phosphatidylglycerol synthase (n-C14:0) (PGSA140)
   CDP-1,2-ditetradecanoylglycerol + Glycerol 3-phosphate → CMP + H+ + Phosphatidylglycerophosphate (ditetradecanoyl, n-C14:0)  (cytosol)

11. Acyl-(acyl carrier protein):phosphate acyltransferase (C14:1) (ACPPAT141)
   H+ + Phosphate + Cis-tetradec-7-enoyl-[acyl-carrier protein] (n-C14:1) → Acyl carrier protein + Tetradecanoyl-phosphate (n-C14:1)  (cytosol)
   Genes: WP_027963155.1

12. Acylphosphatase (C14:1) (APH141)
   H2O + Tetradecanoyl-phosphate (n-C14:1) → 2 H+ + Phosphate + Tetradecenoate (n-C14:1)  (cytosol)

13. 2-acyl-glycerophospho-ethanolamine acyltransferase (n-C14:1) (2AGPEAT141)
   2-Acyl-sn-glycero-3-phosphoethanolamine (n-C14:1) + ATP + Tetradecenoate (n-C14:1) → AMP + Phosphatidylethanolamine (ditetradec-7-enoyl, n-C14:1) + Diphosphate  (cytosol)
   Genes: WP_035513026.1

14. 2-acyl-glycerophospho-glycerol acyltransferase (n-C14:1) (2AGPGAT141)
   2-Acyl-sn-glycero-3-phosphoglycerol (n-C14:1) + ATP + Tetradecenoate (n-C14:1) → AMP + Phosphatidylglycerol (ditetradec-7-enoyl, n-C14:1) + Diphosphate  (cytosol)
   Genes: WP_035513026.1

15. Acyl-(acyl carrier protein):phosphate acyltransferase (C16:0) (ACPPAT160)
   H+ + Palmitoyl-ACP (n-C16:0ACP) + Phosphate → Acyl carrier protein + Hexadecanoyl-phosphate (n-C16:0)  (cytosol)
   Genes: WP_027963155.1

16. Acyl-phosphate:glycerol-3-phosphate acyltransferase (C16:0) (APG3PAT160)
   Glycerol 3-phosphate + Hexadecanoyl-phosphate (n-C16:0) → 1-hexadecanoyl-sn-glycerol 3-phosphate + H+ + Phosphate  (cytosol)
   Genes: WP_027963294.1

17. 1-hexadecanoyl-sn-glycerol 3-phosphate O-acyltransferase (n-C16:0) (AGPAT160), EC 2.3.1.51
   1-hexadecanoyl-sn-glycerol 3-phosphate + Palmitoyl-ACP (n-C16:0ACP) → Acyl carrier protein + 1,2-dihexadecanoyl-sn-glycerol 3-phosphate  (cytosol)
   Genes: WP_027964157.1 or WP_027964477.1

18. CDP-diacylglycerol synthetase (n-C16:0) (DASYN160), EC 2.7.7.41
   CTP + H+ + 1,2-dihexadecanoyl-sn-glycerol 3-phosphate → CDP-1,2-dihexadecanoylglycerol + Diphosphate  (cytosol)
   Genes: WP_027964260.1

19. Phosphatidylglycerol synthase (n-C16:0) (PGSA160), EC 2.7.8.5
   CDP-1,2-dihexadecanoylglycerol + Glycerol 3-phosphate → CMP + H+ + Phosphatidylglycerophosphate (dihexadecanoyl, n-C16:0)  (cytosol)

20. Phosphatidylserine syntase (n-C16:0) (PSSA160), EC 2.7.8.8
   CDP-1,2-dihexadecanoylglycerol + L-Serine → CMP + H+ + Phosphatidylserine (dihexadecanoyl, n-C16:0)  (cytosol)

21. Phosphatidylserine decarboxylase (n-C16:0) (PSD160), EC 4.1.1.65
   H+ + Phosphatidylserine (dihexadecanoyl, n-C16:0) → CO2 + Phosphatidylethanolamine (dihexadecanoyl, n-C16:0)  (cytosol)

22. Acyl-(acyl carrier protein):phosphate acyltransferase (C16:1) (ACPPAT161)
   H+ + Cis-hexadec-9-enoyl-[acyl-carrier protein] (n-C16:1) + Phosphate → Acyl carrier protein + Hexadecanoyl-phosphate (n-C16:1)  (cytosol)
   Genes: WP_027963155.1

23. Acyl-phosphate:glycerol-3-phosphate acyltransferase (C16:1) (APG3PAT161)
   Glycerol 3-phosphate + Hexadecanoyl-phosphate (n-C16:1) → 1-hexadec-9-enoyl-sn-glycerol 3-phosphate + H+ + Phosphate  (cytosol)
   Genes: WP_027963294.1

24. 1-hexadec-7-enoyl-sn-glycerol 3-phosphate O-acyltransferase (n-C16:1) (AGPAT161), EC 2.3.1.51
   1-hexadec-9-enoyl-sn-glycerol 3-phosphate + Cis-hexadec-9-enoyl-[acyl-carrier protein] (n-C16:1) → Acyl carrier protein + 1,2-dihexadec-9-enoyl-sn-glycerol 3-phosphate  (cytosol)
   Genes: WP_027964157.1 or WP_027964477.1

25. CDP-diacylglycerol synthetase (n-C16:1) (DASYN161), EC 2.7.7.41
   CTP + H+ + 1,2-dihexadec-9-enoyl-sn-glycerol 3-phosphate → CDP-1,2-dihexadec-9-enoylglycerol + Diphosphate  (cytosol)
   Genes: WP_027964260.1

26. Phosphatidylglycerol synthase (n-C16:1) (PGSA161), EC 2.7.8.5
   CDP-1,2-dihexadec-9-enoylglycerol + Glycerol 3-phosphate → CMP + H+ + Phosphatidylglycerophosphate (dihexadec-9-enoyl, n-C16:1)  (cytosol)

27. Acyl-(acyl carrier protein):phosphate acyltransferase (C18:0) (ACPPAT180)
   H+ + Octadecanoyl-ACP (n-C18:0ACP) + Phosphate → Acyl carrier protein + Octadecanoyl-phosphate (n-C18:0)  (cytosol)
   Genes: WP_027963155.1

28. Acyl-phosphate:glycerol-3-phosphate acyltransferase (C18:0) (APG3PAT180)
   Glycerol 3-phosphate + Octadecanoyl-phosphate (n-C18:0) → 1-octadecanoyl-sn-glycerol 3-phosphate + H+ + Phosphate  (cytosol)
   Genes: WP_027963294.1

29. 1-octadecanoyl-sn-glycerol 3-phosphate O-acyltransferase (n-C18:0) (AGPAT180), EC 2.3.1.51
   1-octadecanoyl-sn-glycerol 3-phosphate + Octadecanoyl-ACP (n-C18:0ACP) → Acyl carrier protein + 1,2-dioctadecanoyl-sn-glycerol 3-phosphate  (cytosol)
   Genes: WP_027964157.1 or WP_027964477.1

30. CDP-diacylglycerol synthetase (n-C18:0) (DASYN180), EC 2.7.7.41
   CTP + H+ + 1,2-dioctadecanoyl-sn-glycerol 3-phosphate → CDP-1,2-dioctadecanoylglycerol + Diphosphate  (cytosol)
   Genes: WP_027964260.1

31. Phosphatidylglycerol synthase (n-C18:0) (PGSA180), EC 2.7.8.5
   CDP-1,2-dioctadecanoylglycerol + Glycerol 3-phosphate → CMP + H+ + Phosphatidylglycerophosphate (dioctadecanoyl, n-C18:0)  (cytosol)

32. Phosphatidylserine syntase (n-C18:0) (PSSA180), EC 2.7.8.8
   CDP-1,2-dioctadecanoylglycerol + L-Serine → CMP + H+ + Phosphatidylserine (dioctadecanoyl, n-C18:0)  (cytosol)

33. Phosphatidylserine decarboxylase (n-C18:0) (PSD180), EC 4.1.1.65
   H+ + Phosphatidylserine (dioctadecanoyl, n-C18:0) → CO2 + Phosphatidylethanolamine (dioctadecanoyl, n-C18:0)  (cytosol)

34. Acyl-(acyl carrier protein):phosphate acyltransferase (C18:1) (ACPPAT181)
   H+ + Cis-octadec-11-enoyl-[acyl-carrier protein] (n-C18:1) + Phosphate → Acyl carrier protein + Octadecanoyl-phosphate (n-C18:1)  (cytosol)
   Genes: WP_027963155.1

35. Acyl-phosphate:glycerol-3-phosphate acyltransferase (C18:1) (APG3PAT181)
   Glycerol 3-phosphate + Octadecanoyl-phosphate (n-C18:1) → 1-octadec-11-enoyl-sn-glycerol 3-phosphate + H+ + Phosphate  (cytosol)
   Genes: WP_027963294.1

36. 1-octadec-7-enoyl-sn-glycerol 3-phosphate O-acyltransferase (n-C18:1) (AGPAT181), EC 2.3.1.51
   1-octadec-11-enoyl-sn-glycerol 3-phosphate + Cis-octadec-11-enoyl-[acyl-carrier protein] (n-C18:1) → Acyl carrier protein + 1,2-dioctadec-11-enoyl-sn-glycerol 3-phosphate  (cytosol)
   Genes: WP_027964157.1 or WP_027964477.1

37. CDP-diacylglycerol synthetase (n-C18:1) (DASYN181), EC 2.7.7.41
   CTP + H+ + 1,2-dioctadec-11-enoyl-sn-glycerol 3-phosphate → CDP-1,2-dioctadec-11-enoylglycerol + Diphosphate  (cytosol)
   Genes: WP_027964260.1

38. Phosphatidylglycerol synthase (n-C18:1) (PGSA181), EC 2.7.8.5
   CDP-1,2-dioctadec-11-enoylglycerol + Glycerol 3-phosphate → CMP + H+ + Phosphatidylglycerophosphate (dioctadec-11-enoyl, n-C18:1)  (cytosol)

39. Lysophospholipase L2 (2-acylglycerophosphotidate, n-C12:0) (LPLIPAL2A120), EC 3.1.1.5
   2-dodecanoyl-sn-glycerol 3-phosphate + H2O → Dodecanoate (n-C12:0) + Glycerol 3-phosphate + 2 H+  (cytosol)

40. 2-acyl-glycerophospho-ethanolamine acyltransferase (n-C12:0) (2AGPEAT120)
   2-Acyl-sn-glycero-3-phosphoethanolamine (n-C12:0) + ATP + Dodecanoate (n-C12:0) → AMP + Phosphatidylethanolamine (didodecanoyl, n-C12:0) + Diphosphate  (cytosol)
   Genes: WP_035513026.1

41. 2-acyl-glycerophospho-glycerol acyltransferase (n-C12:0) (2AGPGAT120)
   2-Acyl-sn-glycero-3-phosphoglycerol (n-C12:0) + ATP + Dodecanoate (n-C12:0) → AMP + Phosphatidylglycerol (didodecanoyl, n-C12:0) + Diphosphate  (cytosol)
   Genes: WP_035513026.1

42. Glycerol-3-phosphate acyltransferase (C12:0) (G3PAT120), EC 2.3.1.15
   Dodecanoyl-ACP (n-C12:0ACP) + Glycerol 3-phosphate → 1-dodecanoyl-sn-glycerol 3-phosphate + Acyl carrier protein  (cytosol)
   Genes: WP_027963155.1

43. Glycerol-3-phosphate acyltransferase (C14:0) (G3PAT140), EC 2.3.1.15
   Glycerol 3-phosphate + Myristoyl-ACP (n-C14:0ACP) → 1-tetradecanoyl-sn-glycerol 3-phosphate + Acyl carrier protein  (cytosol)
   Genes: WP_027963155.1

44. Glycerol-3-phosphate acyltransferase (C16:0) (G3PAT160), EC 2.3.1.15
   Glycerol 3-phosphate + Palmitoyl-ACP (n-C16:0ACP) → 1-hexadecanoyl-sn-glycerol 3-phosphate + Acyl carrier protein  (cytosol)
   Genes: WP_027963155.1 or WP_027963294.1

45. Glycerol-3-phosphate acyltransferase (C16:1) (G3PAT161), EC 2.3.1.15
   Glycerol 3-phosphate + Cis-hexadec-9-enoyl-[acyl-carrier protein] (n-C16:1) → 1-hexadec-9-enoyl-sn-glycerol 3-phosphate + Acyl carrier protein  (cytosol)
   Genes: WP_027963155.1 or WP_027963294.1

46. Glycerol-3-phosphate acyltransferase (C18:0) (G3PAT180), EC 2.3.1.15
   Glycerol 3-phosphate + Octadecanoyl-ACP (n-C18:0ACP) → 1-octadecanoyl-sn-glycerol 3-phosphate + Acyl carrier protein  (cytosol)
   Genes: WP_027963155.1 or WP_027963294.1

47. Glycerol-3-phosphate acyltransferase (C18:1) (G3PAT181), EC 2.3.1.15
   Glycerol 3-phosphate + Cis-octadec-11-enoyl-[acyl-carrier protein] (n-C18:1) → 1-octadec-11-enoyl-sn-glycerol 3-phosphate + Acyl carrier protein  (cytosol)
   Genes: WP_027963155.1 or WP_027963294.1

48. Glycerol-3-phosphate dehydrogenase (NAD) (G3PD1), EC 1.1.1.94
   Glycerol 3-phosphate + NAD+ ⇌ Dihydroxyacetone phosphate + H+ + NADH  (cytosol)
   Genes: WP_027964474.1

49. Glycerol 3 phosphate dehydrogenase  menaquinone 7 (G3PD4)
   Glycerol 3-phosphate + Menaquinone 7 → Dihydroxyacetone phosphate + Menaquinol 7  (cytosol)
   Genes: WP_027965411.1

50. Lysophospholipase L2 (2-acylglycerophosphotidate, n-C14:0) (LPLIPAL2A140), EC 3.1.1.5
   2-tetradecanoyl-sn-glycerol 3-phosphate + H2O → Glycerol 3-phosphate + 2 H+ + Tetradecanoate (n-C14:0)  (cytosol)

51. 2-acyl-glycerophospho-ethanolamine acyltransferase (n-C14:0) (2AGPEAT140)
   2-Acyl-sn-glycero-3-phosphoethanolamine (n-C14:0) + ATP + Tetradecanoate (n-C14:0) → AMP + Phosphatidylethanolamine (ditetradecanoyl, n-C14:0) + Diphosphate  (cytosol)
   Genes: WP_035513026.1

52. 2-acyl-glycerophospho-glycerol acyltransferase (n-C14:0) (2AGPGAT140)
   2-Acyl-sn-glycero-3-phosphoglycerol (n-C14:0) + ATP + Tetradecanoate (n-C14:0) → AMP + Phosphatidylglycerol (ditetradecanoyl, n-C14:0) + Diphosphate  (cytosol)
   Genes: WP_035513026.1

53. Lysophospholipase L2 (2-acylglycerophosphotidate, n-C16:0) (LPLIPAL2A160), EC 3.1.1.5
   2-hexadecanoyl-sn-glycerol 3-phosphate + H2O → Glycerol 3-phosphate + 2 H+ + Hexadecanoate (n-C16:0)  (cytosol)

54. 2-acyl-glycerophospho-ethanolamine acyltransferase (n-C16:0) (2AGPEAT160), EC 2.3.1.40
   2-Acyl-sn-glycero-3-phosphoethanolamine (n-C16:0) + ATP + Hexadecanoate (n-C16:0) → AMP + Phosphatidylethanolamine (dihexadecanoyl, n-C16:0) + Diphosphate  (cytosol)
   Genes: WP_035513026.1

55. 2-acyl-glycerophospho-glycerol acyltransferase (n-C16:0) (2AGPGAT160)
   2-Acyl-sn-glycero-3-phosphoglycerol (n-C16:0) + ATP + Hexadecanoate (n-C16:0) → AMP + Phosphatidylglycerol (dihexadecanoyl, n-C16:0) + Diphosphate  (cytosol)
   Genes: WP_035513026.1

56. Lysophospholipase L2 (2-acylglycerophosphotidate, n-C16:1) (LPLIPAL2A161)
   2-hexadec-9-enoyl-sn-glycerol 3-phosphate + H2O → Glycerol 3-phosphate + 2 H+ + Hexadecenoate (n-C16:1)  (cytosol)

57. 2-acyl-glycerophospho-ethanolamine acyltransferase (n-C16:1) (2AGPEAT161)
   2-Acyl-sn-glycero-3-phosphoethanolamine (n-C16:1) + ATP + Hexadecenoate (n-C16:1) → AMP + Phosphatidylethanolamine (dihexadec-9enoyl, n-C16:1) + Diphosphate  (cytosol)
   Genes: WP_035513026.1

58. 2-acyl-glycerophospho-glycerol acyltransferase (n-C16:1) (2AGPGAT161)
   2-Acyl-sn-glycero-3-phosphoglycerol (n-C16:1) + ATP + Hexadecenoate (n-C16:1) → AMP + Phosphatidylglycerol (dihexadec-9-enoyl, n-C16:1) + Diphosphate  (cytosol)
   Genes: WP_035513026.1

59. Lysophospholipase L2 (2-acylglycerophosphotidate, n-C18:0) (LPLIPAL2A180), EC 3.1.1.5
   2-octadecanoyl-sn-glycerol 3-phosphate + H2O → Glycerol 3-phosphate + 2 H+ + Octadecanoate (n-C18:0)  (cytosol)

60. 2-acyl-glycerophospho-ethanolamine acyltransferase (n-C18:0) (2AGPEAT180), EC 2.3.1.40
   2-Acyl-sn-glycero-3-phosphoethanolamine (n-C18:0) + ATP + Octadecanoate (n-C18:0) → AMP + Phosphatidylethanolamine (dioctadecanoyl, n-C18:0) + Diphosphate  (cytosol)
   Genes: WP_035513026.1

61. 2-acyl-glycerophospho-glycerol acyltransferase (n-C18:0) (2AGPGAT180)
   2-Acyl-sn-glycero-3-phosphoglycerol (n-C18:0) + ATP + Octadecanoate (n-C18:0) → AMP + Phosphatidylglycerol (dioctadecanoyl, n-C18:0) + Diphosphate  (cytosol)
   Genes: WP_035513026.1

62. Lysophospholipase L2 (2-acylglycerophosphotidate, n-C18:1) (LPLIPAL2A181)
   2-octadec-11-enoyl-sn-glycerol 3-phosphate + H2O → Glycerol 3-phosphate + 2 H+ + Octadecenoate (n-C18:1)  (cytosol)

63. 2-acyl-glycerophospho-ethanolamine acyltransferase (n-C18:1) (2AGPEAT181)
   2-Acyl-sn-glycero-3-phosphoethanolamine (n-C18:1) + ATP + Octadecenoate (n-C18:1) → AMP + Phosphatidylethanolamine (dioctadec-11-enoyl, n-C18:1) + Diphosphate  (cytosol)
   Genes: WP_035513026.1

64. 2-acyl-glycerophospho-glycerol acyltransferase (n-C18:1) (2AGPGAT181)
   2-Acyl-sn-glycero-3-phosphoglycerol (n-C18:1) + ATP + Octadecenoate (n-C18:1) → AMP + Phosphatidylglycerol (dioctadec-11-enoyl, n-C18:1) + Diphosphate  (cytosol)
   Genes: WP_035513026.1

65. Lysophospholipase L2 (2-acylglycerophosphoethanolamine, n-C16:0) (LPLIPAL2E160), EC 3.1.1.5
   2-Acyl-sn-glycero-3-phosphoethanolamine (n-C16:0) + H2O → Sn-Glycero-3-phosphoethanolamine + H+ + Hexadecanoate (n-C16:0)  (cytosol)
   Genes: WP_027964389.1

66. Glycerophosphodiester phosphodiesterase (Glycerophosphoethanolamine) (GPDDA2), EC 3.1.4.46
   Sn-Glycero-3-phosphoethanolamine + H2O → Ethanolamine + Glycerol 3-phosphate + H+  (cytosol)
   Genes: WP_027963315.1 or WP_035512835.1

67. Lysophospholipase L2 (2-acylglycerophosphoethanolamine, n-C18:0) (LPLIPAL2E180), EC 3.1.1.5
   2-Acyl-sn-glycero-3-phosphoethanolamine (n-C18:0) + H2O → Sn-Glycero-3-phosphoethanolamine + H+ + Octadecanoate (n-C18:0)  (cytosol)
   Genes: WP_027964389.1

68. Lysophospholipase L2 (2-acylglycerophosphoglycerol, n-C12:0) (LPLIPAL2G120)
   2-Acyl-sn-glycero-3-phosphoglycerol (n-C12:0) + H2O → Dodecanoate (n-C12:0) + Glycerophosphoglycerol + H+  (cytosol)

69. Glycerophosphodiester phosphodiesterase (Glycerophosphoglycerol) (GPDDA4), EC 3.1.4.46
   Glycerophosphoglycerol + H2O → Glycerol + Glycerol 3-phosphate + H+  (cytosol)
   Genes: WP_027963315.1 or WP_035512835.1

70. Lysophospholipase L2 (2-acylglycerophosphoglycerol, n-C14:0) (LPLIPAL2G140)
   2-Acyl-sn-glycero-3-phosphoglycerol (n-C14:0) + H2O → Glycerophosphoglycerol + H+ + Tetradecanoate (n-C14:0)  (cytosol)

71. Lysophospholipase L2 (2-acylglycerophosphoglycerol, n-C16:0) (LPLIPAL2G160)
   2-Acyl-sn-glycero-3-phosphoglycerol (n-C16:0) + H2O → Glycerophosphoglycerol + H+ + Hexadecanoate (n-C16:0)  (cytosol)

72. Lysophospholipase L2 (2-acylglycerophosphoglycerol, n-C16:1) (LPLIPAL2G161)
   2-Acyl-sn-glycero-3-phosphoglycerol (n-C16:1) + H2O → Glycerophosphoglycerol + H+ + Hexadecenoate (n-C16:1)  (cytosol)

73. Lysophospholipase L2 (2-acylglycerophosphoglycerol, n-C18:0) (LPLIPAL2G180)
   2-Acyl-sn-glycero-3-phosphoglycerol (n-C18:0) + H2O → Glycerophosphoglycerol + H+ + Octadecanoate (n-C18:0)  (cytosol)

74. Lysophospholipase L2 (2-acylglycerophosphoglycerol, n-C18:1) (LPLIPAL2G181)
   2-Acyl-sn-glycero-3-phosphoglycerol (n-C18:1) + H2O → Glycerophosphoglycerol + H+ + Octadecenoate (n-C18:1)  (cytosol)

75. Phosphatidylglycerol phosphate phosphatase (periplasm, n-C14:0) (PGPP120pp), EC 3.1.3.27
   H2O + Phosphatidylglycerophosphate (didodecanoyl, n-C12:0) → Phosphatidylglycerol (didodecanoyl, n-C12:0) + Phosphate  (periplasm)

76. Phospholipase A1 (phosphatidylglycerol, n-C12:0) (periplasm) (PLIPA1G120pp)
   H2O + Phosphatidylglycerol (didodecanoyl, n-C12:0) → 2-Acyl-sn-glycero-3-phosphoglycerol (n-C12:0) + Dodecanoate (n-C12:0) + H+  (periplasm)

77. Phosphatidylglycerol phosphate phosphatase (periplasm, n-C14:0) (PGPP140pp)
   H2O + Phosphatidylglycerophosphate (ditetradecanoyl, n-C14:0) → Phosphatidylglycerol (ditetradecanoyl, n-C14:0) + Phosphate  (periplasm)

78. Phospholipase A1 (phosphatidylglycerol, n-C14:0) (periplasm) (PLIPA1G140pp)
   H2O + Phosphatidylglycerol (ditetradecanoyl, n-C14:0) → 2-Acyl-sn-glycero-3-phosphoglycerol (n-C14:0) + H+ + Tetradecanoate (n-C14:0)  (periplasm)

79. Phosphatidylglycerol phosphate phosphatase (periplasm, n-C16:0) (PGPP160pp), EC 3.1.3.27
   H2O + Phosphatidylglycerophosphate (dihexadecanoyl, n-C16:0) → Phosphatidylglycerol (dihexadecanoyl, n-C16:0) + Phosphate  (periplasm)

80. Phospholipase A1 (phosphatidylglycerol, n-C16:0) (periplasm) (PLIPA1G160pp)
   H2O + Phosphatidylglycerol (dihexadecanoyl, n-C16:0) → 2-Acyl-sn-glycero-3-phosphoglycerol (n-C16:0) + H+ + Hexadecanoate (n-C16:0)  (periplasm)

81. Phosphatidylglycerol phosphate phosphatase (periplasm, n-C16:1) (PGPP161pp), EC 3.1.3.27
   H2O + Phosphatidylglycerophosphate (dihexadec-9-enoyl, n-C16:1) → Phosphatidylglycerol (dihexadec-9-enoyl, n-C16:1) + Phosphate  (periplasm)

82. Phospholipase A1 (phosphatidylglycerol, n-C16:1) (periplasm) (PLIPA1G161pp)
   H2O + Phosphatidylglycerol (dihexadec-9-enoyl, n-C16:1) → 2-Acyl-sn-glycero-3-phosphoglycerol (n-C16:1) + H+ + Hexadecenoate (n-C16:1)  (periplasm)

83. Phosphatidylglycerol phosphate phosphatase (periplasm, n-C18:0) (PGPP180pp), EC 3.1.3.27
   H2O + Phosphatidylglycerophosphate (dioctadecanoyl, n-C18:0) → Phosphatidylglycerol (dioctadecanoyl, n-C18:0) + Phosphate  (periplasm)

84. Phospholipase A1 (phosphatidylglycerol, n-C18:0) (periplasm) (PLIPA1G180pp)
   H2O + Phosphatidylglycerol (dioctadecanoyl, n-C18:0) → 2-Acyl-sn-glycero-3-phosphoglycerol (n-C18:0) + H+ + Octadecanoate (n-C18:0)  (periplasm)

85. Phosphatidylglycerol phosphate phosphatase (periplasm, n-C18:1) (PGPP181pp), EC 3.1.3.27
   H2O + Phosphatidylglycerophosphate (dioctadec-11-enoyl, n-C18:1) → Phosphatidylglycerol (dioctadec-11-enoyl, n-C18:1) + Phosphate  (periplasm)

86. Phospholipase A1 (phosphatidylglycerol, n-C18:1) (periplasm) (PLIPA1G181pp)
   H2O + Phosphatidylglycerol (dioctadec-11-enoyl, n-C18:1) → 2-Acyl-sn-glycero-3-phosphoglycerol (n-C18:1) + H+ + Octadecenoate (n-C18:1)  (periplasm)

87. Phospholipase A1 (phosphatidate, n-C12:0) (periplasm) (PLIPA1A120pp), EC 3.1.1.32
   H2O + 1,2-didodecanoyl-sn-glycerol 3-phosphate → 2-dodecanoyl-sn-glycerol 3-phosphate + Dodecanoate (n-C12:0)  (periplasm)

88. Phospholipase A1 (phosphatidate, n-C14:0) (periplasm) (PLIPA1A140pp), EC 3.1.1.32
   H2O + 1,2-ditetradecanoyl-sn-glycerol 3-phosphate → 2-tetradecanoyl-sn-glycerol 3-phosphate + Tetradecanoate (n-C14:0)  (periplasm)

89. Phospholipase A1 (phosphatidate, n-C16:0) (periplasm) (PLIPA1A160pp), EC 3.1.1.32
   H2O + 1,2-dihexadecanoyl-sn-glycerol 3-phosphate → 2-hexadecanoyl-sn-glycerol 3-phosphate + Hexadecanoate (n-C16:0)  (periplasm)

90. Phospholipase A1 (phosphatidate, n-C16:1) (periplasm) (PLIPA1A161pp)
   H2O + 1,2-dihexadec-9-enoyl-sn-glycerol 3-phosphate → 2-hexadec-9-enoyl-sn-glycerol 3-phosphate + Hexadecenoate (n-C16:1)  (periplasm)

91. Phospholipase A1 (phosphatidate, n-C18:0) (periplasm) (PLIPA1A180pp), EC 3.1.1.32
   H2O + 1,2-dioctadecanoyl-sn-glycerol 3-phosphate → 2-octadecanoyl-sn-glycerol 3-phosphate + Octadecanoate (n-C18:0)  (periplasm)

92. Phospholipase A1 (phosphatidate, n-C18:1) (periplasm) (PLIPA1A181pp)
   H2O + 1,2-dioctadec-11-enoyl-sn-glycerol 3-phosphate → 2-octadec-11-enoyl-sn-glycerol 3-phosphate + Octadecenoate (n-C18:1)  (periplasm)

93. Phospholipase A1 (phosphatidylethanolamine, n-C12:0) (periplasm) (PLIPA1E120pp)
   H2O + Phosphatidylethanolamine (didodecanoyl, n-C12:0) → 2-Acyl-sn-glycero-3-phosphoethanolamine (n-C12:0) + Dodecanoate (n-C12:0) + H+  (periplasm)

94. Phospholipase A1 (phosphatidylethanolamine, n-C14:0) (periplasm) (PLIPA1E140pp)
   H2O + Phosphatidylethanolamine (ditetradecanoyl, n-C14:0) → 2-Acyl-sn-glycero-3-phosphoethanolamine (n-C14:0) + H+ + Tetradecanoate (n-C14:0)  (periplasm)

95. Phospholipase A1 (phosphatidylethanolamine, n-C14:1) (periplasm) (PLIPA1E141pp)
   H2O + Phosphatidylethanolamine (ditetradec-7-enoyl, n-C14:1) → 2-Acyl-sn-glycero-3-phosphoethanolamine (n-C14:1) + H+ + Tetradecenoate (n-C14:1)  (periplasm)

96. Phospholipase A1 (phosphatidylethanolamine, n-C16:0) (periplasm) (PLIPA1E160pp), EC 3.1.1.32
   H2O + Phosphatidylethanolamine (dihexadecanoyl, n-C16:0) → 2-Acyl-sn-glycero-3-phosphoethanolamine (n-C16:0) + H+ + Hexadecanoate (n-C16:0)  (periplasm)

97. Phospholipase A1 (phosphatidylethanolamine, n-C16:1) (periplasm) (PLIPA1E161pp)
   H2O + Phosphatidylethanolamine (dihexadec-9enoyl, n-C16:1) → 2-Acyl-sn-glycero-3-phosphoethanolamine (n-C16:1) + H+ + Hexadecenoate (n-C16:1)  (periplasm)

98. Phospholipase A1 (phosphatidylethanolamine, n-C18:0) (periplasm) (PLIPA1E180pp), EC 3.1.1.32
   H2O + Phosphatidylethanolamine (dioctadecanoyl, n-C18:0) → 2-Acyl-sn-glycero-3-phosphoethanolamine (n-C18:0) + H+ + Octadecanoate (n-C18:0)  (periplasm)

99. Phospholipase A1 (phosphatidylethanolamine, n-C18:1) (periplasm) (PLIPA1E181pp)
   H2O + Phosphatidylethanolamine (dioctadec-11-enoyl, n-C18:1) → 2-Acyl-sn-glycero-3-phosphoethanolamine (n-C18:1) + H+ + Octadecenoate (n-C18:1)  (periplasm)

100. Phospholipase A1 (phosphatidylglycerol, n-C14:1) (periplasm) (PLIPA1G141pp)
   H2O + Phosphatidylglycerol (ditetradec-7-enoyl, n-C14:1) → 2-Acyl-sn-glycero-3-phosphoglycerol (n-C14:1) + H+ + Tetradecenoate (n-C14:1)  (periplasm)

Genes: WP_035513026.1, WP_027963155.1, WP_027964157.1, WP_027964477.1, WP_027963294.1, WP_027964260.1, WP_027964474.1, WP_027965411.1, WP_027963315.1, WP_035512835.1, WP_027964389.1